Disease: Desbuquois Dysplasia 2
Species: Mus musculus
Database: Rat Genome Database disease ontology annotations
Description: Desbuquois dysplasia-2 (DBQD2) is caused by homozygous or compound heterozygous mutation in the XYLT1 gene on chromosome 16p12.
Identifier: DOID:9001046
Synonyms: Baratela-Scott syndrome; DBQD2
Parent terms: is a Desbuquois dysplasia
Evidence codes: ISO sequence orthology

Genes annotated directly (1):
- Xylt1 (xylosyltransferase 1): ISO from OMIM; ISO from ClinVar PMID:16571645; ISO from ClinVar PMID:24581741
